D-ribose degradation in Paenibacillus larvae subsp. larvae DSM 25430

Class: Carbohydrate metabolism. Proteins placed by automatic annotation (unreviewed entries).

Sub-pathway: D-ribose 5-phosphate from beta-D-ribopyranose
Step 1 of 2: D-ribose pyranase (EC 5.4.99.62). Genes: rbsD (ERIC2_c36000, V9WAX3)
  beta-D-ribopyranose = beta-D-ribofuranose [RHEA:25432]
Step 2 of 2: ribokinase (EC 2.7.1.15). Genes: rbsK (ERIC2_c35990, V9WDZ2)
  D-ribose + ATP = D-ribose 5-phosphate + ADP + H(+) [RHEA:13697]
